MapMan bin: Carbohydrate metabolism > nucleotide sugar biosynthesis > UDP-D-galacturonic acid biosynthesis > salvage biosynthesis
Species: Lactuca sativa
Database: MapMan bin assignment (PLAZA 5.0)
Identifier: 3.13.4.2
Parent bin: Carbohydrate metabolism > nucleotide sugar biosynthesis > UDP-D-galacturonic acid biosynthesis
Child terms with annotated genes: Carbohydrate metabolism > nucleotide sugar biosynthesis > UDP-D-galacturonic acid biosynthesis > salvage biosynthesis > galacturonokinase (1)

Carbohydrate metabolism > nucleotide sugar biosynthesis > UDP-D-galacturonic acid biosynthesis > salvage biosynthesis > galacturonokinase (1):
Lsat_1_v5_gn_7_59540
